Organism: Quercus lobata
Source: MapMan bin assignment (PLAZA 5.0)

Genes assigned to this bin (1):
- PSAK (photosystem I subunit K)

MapMan bin: Photosynthesis > photophosphorylation > photosystem I > PS-I complex > component PsaK
Identifier: 1.1.4.2.11
Parent bin: Photosynthesis > photophosphorylation > photosystem I > PS-I complex
